One carbon pool by folate - Candidatus Tremblaya princeps PCVAL
KEGG pathway tpq00670
Organism: Candidatus Tremblaya princeps PCVAL (Prokaryotes > Bacteria > Betaproteobacteria > Tremblayella)
Derived from the reference map by orthology, which does not show that the pathway is active here.
Only part of this genome's gene assignments is listed here.
Class: Metabolism > Metabolism of cofactors and vitamins

Reactions:
- 5,10-Methylenetetrahydrofolate => 5-Methyltetrahydrofolate. 5-Methyltetrahydrofolate + NAD+ <=> 5,10-Methylenetetrahydrofolate + NADH + H+ (R07168, EC 1.5.1.54). Catalysed by methylenetetrahydrofolate reductase (NADH): metF (TCP_018).
